One subsystem of 16bestgem Nannochloropsis gaditana, a genome-scale metabolic model of Microchloropsis gaditana: 3 reactions and 12 genes.

reaction | equation | compartment | EC | gene rule | PMID
adenine phosphoribosyltransferase | adenine + 5-phospho-α-D-ribose 1-diphosphate => AMP + diphosphate | cytosol | - | (Naga_100342g3) or (Naga_100113g10) | -
inorganic diphosphatase | H2O + diphosphate => H+ + 2 phosphate | cytosol | - | (Naga_100162g1) or (Naga_100048g20) or (Naga_100065g14) or (Naga_100030g25) or (Naga_100004g164) or (Naga_100966g1) or (Naga_100005g17) or (Naga_100072g4) or (Naga_100743g1) | -
phosphoribosyl 1,2-cyclic phosphodiesterase | 5-phospho-α-D-ribose 1,2-cyclic phosphate + H2O => H+ + α-D-ribose 1,5-bisphosphate | cytosol | - | Naga_100251g6 | -

Genes: Naga_100342g3, Naga_100113g10, Naga_100162g1, Naga_100048g20, Naga_100065g14, Naga_100030g25, Naga_100004g164, Naga_100966g1, Naga_100005g17, Naga_100072g4, Naga_100743g1, Naga_100251g6

Subsystem: glyphosate degradation III